EBI3: predicted functional interactions
Reactome functional interaction network. Organism: Homo sapiens.

EBI3 has a predicted functional interaction (classifier score) with CD2 (0.88), CD48 (0.89), LILRB1 (0.92), LILRB2 (0.89).